Organism: Photobacterium sanctipauli. Proteins placed by automatic annotation (unreviewed entries).

Member: cellulose synthase (UDP-forming) (EC 2.4.1.12). Genes: bcsA (C9I98_01335, A0A2T3P080)
  [(1->4)-beta-D-glucosyl](n) + UDP-alpha-D-glucose = [(1->4)-beta-D-glucosyl](n+1) + UDP + H(+) [RHEA:19929]

Pathway: bacterial cellulose biosynthesis (glycan metabolism) in Photobacterium sanctipauli.
